Organism: Setaria italica
Source: MapMan bin assignment (PLAZA 5.0)

Lactoyl-glutathione lyase (5):
Seita.7G030600, Seita.3G081100, Seita.6G036100, Seita.1G125900, Seita.6G036000

Hydroxy-acyl-glutathione hydrolase (2):
Seita.2G274400, Seita.9G415100

Glutathione-independent glyoxalase (1):
Seita.3G020300

D-lactate dehydrogenase (1):
Seita.2G041800

MapMan bin: Cellular respiration > glycolysis > methylglyoxal degradation
Identifier: 2.1.2
Parent bin: Cellular respiration > glycolysis
Child terms with annotated genes: Cellular respiration > glycolysis > methylglyoxal degradation > lactoyl-glutathione lyase (GLX1) (5); Cellular respiration > glycolysis > methylglyoxal degradation > hydroxy-acyl-glutathione hydrolase (GLX2) (2); Cellular respiration > glycolysis > methylglyoxal degradation > glutathione-independent glyoxalase (GLY-III) (1); Cellular respiration > glycolysis > methylglyoxal degradation > D-lactate dehydrogenase (1)
